Organism: Zea mays Ki3
Source: MaizeGDB_E2P2_Ki3 E2P2 pathway table (computationally predicted pathway/genome database)

Steps:
1. L-aspartate + dioxygen => H+ + 2-iminosuccinate + hydrogen peroxide (EC 1.4.3.16)
   enzyme: L-aspartate oxidase, encoded by Zm00029ab239880
2. 2-iminosuccinate + glycerone phosphate => quinolinate + 2 H2O + phosphate (EC 2.5.1.72)
   enzyme: quinolinate synthase, encoded by Zm00029ab134230
3. 5-phospho-α-D-ribose 1-diphosphate + quinolinate + 2 H+ => β-nicotinate D-ribonucleotide + diphosphate + CO2 (EC 2.4.2.19)
   enzyme: nicotinate-nucleotide diphosphorylase (carboxylating), encoded by Zm00029ab107500
4. β-nicotinate D-ribonucleotide + ATP + H+ => nicotinate adenine dinucleotide + diphosphate (EC 2.7.7.18)
   enzyme: nicotinate-nucleotide adenylyltransferase, encoded by Zm00029ab198030
5. ammonium + ATP + nicotinate adenine dinucleotide => H+ + AMP + diphosphate + NAD+ (EC 6.3.1.5)
   no enzyme is linked to this step in the database
6. ATP + nicotinate adenine dinucleotide + L-glutamine + H2O => H+ + L-glutamate + AMP + diphosphate + NAD+ (EC 6.3.5.1)
   enzyme: NAD(+) synthase (glutamine-hydrolyzing), encoded by Zm00029ab097640
   follows step 4

Genes (5): Zm00029ab239880, Zm00029ab134230, Zm00029ab107500, Zm00029ab198030, Zm00029ab097640

This is the pathway NAD de novo biosynthesis I (from aspartate)

Identifier: PYRIDNUCSYN-PWY
Synonyms: nicotinamide adenine dinucleotide biosynthesis
Pathway class: NAD Biosynthesis
Evidence in the reference record: experimental

Summary (from the reference record of this pathway):
General background Nicotinamide adenine dinucleotide (NAD) and its phosphorylated derivative, nicotinamide adenine dinucleotide phosphate (NADP) are two of the most important coenzymes in redox reactions in the cell. Generally, NAD is involved in catabolic reactions, while NADP is involved in anabolic reactions. Because of the positive charge on the nitrogen atom in the nicotinamide ring, the oxidized forms of these compounds are often depicted as NAD+ and NADP+, respectively. Most oxidation reactions in cells are accomplished by the removal of hydrogen atoms. In reactions where NAD or NADP participate, two hydrogen atoms are typically removed from the substrate. During the reduction of NAD+ (or NADP+) the molecule acquires two electrons and one proton, while the second proton is released into the medium. Thus a typical reaction involving NAD is in the form: NAD+ + 2H -> NADH + H+ Additional roles for NAD in the cell have been suggested, including involvement in transcriptional regulation, longevity, and age-associated diseases. In yeast, it has been shown that NAD affects longevity and transcriptional silencing through the regulation of the Sir2p family of NAD-dependent deacetylases [PMID 12648681, 14724176]. NAD is synthesized via two major pathway families in both prokaryotic and eukaryotic systems; the de novo pathway, and the salvage pathway. About this pathway As a general rule, most prokaryotes utilize the aspartate de novo pathway, in which the nicotinate moiety of NAD is synthesized from aspartate [PMID 11153263], while in eukaryotes, the de novo pathway starts with tryptophan [PMID 12062417] (NAD de novo biosynthesis II (from tryptophan)). The first attempt to elucidate a procaryotic pathway to NAD was reported by Ortega and Brown in 1960 [PMID 13731310]. They implicated (incorrectly) glycerol and a dicarboxylic acid as precursors in the synthesis of the pyridine ring of NAD in E. coli. Subsequent work by Chandler et al. [PMID 4321550] established that L-aspartate is the dicarboxylic acid precursor. Suzuki et al., in 1973, established that the three carbon precursor is dihydroxyacetone phosphate (DHAP) and not glycerol [PMID 4351074]. In addition, Andreoli et al demonstrated that quinolinate was a key intermediate in this pathway [PMID 14013029]. Eventually it became clear that quinolinate is indeed a precursor, not only in this pathway, but in all known NAD biosynthetic pathways. In plants: In plants current evidence strongly supports the NAD biosynthetic route from L-aspartate. However, the finding of gene homologs encoding enzymes of the early steps in the kynurenine pathway (NAD de novo biosynthesis II (from tryptophan) in the genome sequence of rice (Oryza sativa) does not rule out this pathway in monocotyledones and remains to be further investigated [PMID 16698895] [PMID 14977569]. The genome of the dicotyledonous plant Arabidopsis thaliana contains homologs to all genes that encode enzymatic steps in the corresponding bacterial pathway (this pathway). Many of those homologous sequences are found in cDNA databases [PMID 14593172] which indicates their transcription and functional role as protein encoding genes. The first reaction is the conversion of L-aspartate to iminoaspartate catalyzed by the L-aspartate oxidase (AO). This enzyme has been partially purified from cotton [PMID 6338879]. The cDNA has also been isolated from Arabidopsis thaliana and its molecular function confirmed through functional complementation of L-aspartate oxidase deficient E. coli mutants (nadB-) [PMID 16698895]. It should be pointed out that the catalyzed reaction differs from the enzyme of the same name, assigned to EC 1.4.3.16, which deaminates L-aspartate forming oxaloacetate and NH3. Comparable to the L-aspartate oxidase of Arabidopsis thaliana the quinolinate synthase (QS) of this plant has been identified using a genomic approach. It could be demonstrated that the recombinant protein complemented quinolinate synthase deficient E. coli mutants (nadA-) as well as the embryo-lethal phenotype of the homozygous allele in Arabidopsis [PMID 16698895]. The third reaction in the early steps of NAD biosynthesis from L-aspartate is catalyzed by quinolinate phosphoribosyltransferase (QPRtase) which has been isolated and characterized from different plants [PMID 4422841] [PMID 11198422] [PMID 16698895]. The enzyme catalyzes the formation of nicotinate mononucleotide (NaMN) the first intermediate that is also a component of the NAD recycling cycle [PMID 16714307]. The activity of the last two enzymes of the pathway, nicotinic-acid mononucleotide adenylyltransferase (NaMN-AT) and NAD synthase (NAD-S) has been determined in tobacco. For Arabidopsis thaliana those enzymes have been shown to exist as homologs in the genome, each of them encoded by a single gene [PMID 16698895] [PMID 14977569] but their biochemical function remains to be confirmed.
